Heme A biosynthesis in Staphylococcus pragensis

Class: Porphyrin-containing compound metabolism. Proteins placed by automatic annotation (unreviewed entries).

Sub-pathway: heme A from heme O
Step 1 of 1: heme a synthase (EC 1.17.99.9). Genes: ctaA (E2558_02425, A0A4Z1C2C9)
  Fe(II)-heme o + 2 A + H2O = Fe(II)-heme a + 2 AH2 [RHEA:63388]
